Two-component system - Deinococcus irradiatisoli
KEGG pathway dez02020
Organism: Deinococcus irradiatisoli (Prokaryotes > Bacteria > Deinococcota > Deinococcus)
The steps and any description are KEGG's general ones. This genome's genes are matched to them by orthology.
Class: Environmental Information Processing > Signal transduction

[Interactions and regulation (reference wiring, genes placed by orthology)]
DKM44_00420 [desK] activates DKM44_00415 [desR] by phosphorylation.

[Genes]
DKM44_00495: DNA-binding response regulator [K07658]
pstS (DKM44_11970): phosphate ABC transporter substrate-binding protein PstS [K02040]
DKM44_03155: hypothetical protein [K07659]
DKM44_04795: peptidase S1 [K04771; EC 3.4.21.107]
DKM44_00480: DNA-binding response regulator [K07665]
DKM44_00145: tripartite tricarboxylate transporter TctA [K07793]
DKM44_00150: hypothetical protein [K07794]
DKM44_00155: C4-dicarboxylate ABC transporter substrate-binding protein [K07795]
DKM44_06855: heme A synthase [K02259; EC 1.17.99.9]
DKM44_00005: chromosomal replication initiator protein DnaA [K02313]
DKM44_10285: CoA ester lyase [K01644; EC 4.1.3.34]
DKM44_06170: NAD-dependent malic enzyme [K00027; EC 1.1.1.38]
DKM44_06455: ABC transporter ATP-binding protein [K09697; EC 7.2.2.4]
DKM44_06450: ABC transporter permease [K09696]
DKM44_04800: DNA-binding response regulator [K07684]
DKM44_00420: sensor histidine kinase [K07778; EC 2.7.13.3]
DKM44_00415: DNA-binding response regulator [K07693]
DKM44_10790: molecular chaperone [K07346]
DKM44_10795: hypothetical protein [K07347]
DKM44_03670: transcriptional regulator [K04751]
DKM44_10895: glutamine synthetase type III [K01915; EC 6.3.1.2]
DKM44_10900: type I glutamate--ammonia ligase [K01915; EC 6.3.1.2]
DKM44_02970: hypothetical protein [K02650]
DKM44_02975: hypothetical protein [K02650]
DKM44_02980: pilin V [K02650]
DKM44_11825: chemotaxis protein [K13924; EC 2.1.1.80, 3.1.1.61]
DKM44_11820: chemotaxis protein CheB [K03412; EC 3.1.1.61, 3.5.1.44]
DKM44_02690: transcriptional regulator [K10914]
DKM44_07295: Crp/Fnr family transcriptional regulator [K10914]
DKM44_08675: Crp/Fnr family transcriptional regulator [K10914]
DKM44_05635: cytochrome B6 [K00412]
DKM44_09240: transporter [K12340]
DKM44_13785: TolC family protein [K12340]
DKM44_11775: UDP-N-acetylglucosamine 2-epimerase (non-hydrolyzing) [K01791; EC 5.1.3.14]
DKM44_11245: UDP-N-acetyl-D-mannosamine dehydrogenase [K02472; EC 1.1.1.336]
DKM44_04100: hypothetical protein [K01179; EC 3.2.1.4]
